One subsystem of Path2Models BMID000000141169, a genome-scale metabolic model of Geobacter sp. (strain M21): 2 reactions and 3 genes.
The model assigns no subsystems; reactions are grouped by the KEGG pathway of their KEGG reaction, so a group may be only a fragment of its pathway. Arrows are two-way because the pipeline did not curate directions.

reaction | equation | compartment | EC | gene rule | PMID
squalene mutase (cyclizing) | squalene ⇌ hop-22(29)-ene | intracellular | 5.4.99.17 | GM21_0885 or GM21_2435 or MetaCyc_GHKM_907_MONOMER | -
squalene mutase (cyclizing) | H2O + squalene ⇌ hopan-22-ol | intracellular | 4.2.1.129, 5.4.99.17 | GM21_0885 or GM21_2435 | -

Genes: GM21_0885, GM21_2435, MetaCyc_GHKM_907_MONOMER

Subsystem: Sesquiterpenoid and triterpenoid biosynthesis